Amino sugar and nucleotide sugar metabolism - Clostridium cellulovorans
KEGG pathway ccb00520
Organism: Clostridium cellulovorans (Prokaryotes > Bacteria > Clostridia > Clostridium)
Derived from the reference map by orthology, which does not show that the pathway is active here.
Class: Metabolism > Glycan biosynthesis and metabolism

[UDP-MurNAc biosynthesis, Fru-6P => UDP-MurNAc (module M00995, complete in this genome)]
1. D-Fructose 6-phosphate => D-Glucosamine 6-phosphate. L-Glutamine + D-Fructose 6-phosphate <=> L-Glutamate + D-Glucosamine 6-phosphate (R00768, EC 2.6.1.16). Catalysed by glutamine---fructose-6-phosphate transaminase (isomerizing): Clocel_3669, Clocel_2403.
2. D-Glucosamine 6-phosphate <=> alpha-D-Glucosamine 1-phosphate. alpha-D-Glucosamine 1-phosphate <=> D-Glucosamine 6-phosphate (R02060, EC 5.4.2.10). Catalysed by phosphoglucosamine mutase: Clocel_3672.
3. alpha-D-Glucosamine 1-phosphate => N-Acetyl-alpha-D-glucosamine 1-phosphate. Acetyl-CoA + alpha-D-Glucosamine 1-phosphate <=> CoA + N-Acetyl-alpha-D-glucosamine 1-phosphate (R05332, EC 2.3.1.157). Catalysed by bifunctional UDP-N-acetylglucosamine pyrophosphorylase / glucosamine-1-phosphate N-acetyltransferase: Clocel_3808.
4. N-Acetyl-alpha-D-glucosamine 1-phosphate => UDP-N-acetyl-alpha-D-glucosamine. UTP + N-Acetyl-alpha-D-glucosamine 1-phosphate <=> Diphosphate + UDP-N-acetyl-alpha-D-glucosamine (R00416, EC 2.7.7.23). Catalysed by bifunctional UDP-N-acetylglucosamine pyrophosphorylase / glucosamine-1-phosphate N-acetyltransferase: Clocel_3808.
5. UDP-N-acetyl-alpha-D-glucosamine => UDP-N-acetyl-3-(1-carboxyvinyl)-D-glucosamine. Phosphoenolpyruvate + UDP-N-acetyl-alpha-D-glucosamine <=> UDP-N-acetyl-3-(1-carboxyvinyl)-D-glucosamine + Orthophosphate (R00660, EC 2.5.1.7). Catalysed by UDP-N-acetylglucosamine 1-carboxyvinyltransferase: Clocel_4337, Clocel_3046.
6. UDP-N-acetyl-3-(1-carboxyvinyl)-D-glucosamine => UDP-N-acetylmuramate. UDP-N-acetylmuramate + NAD+ <=> UDP-N-acetyl-3-(1-carboxyvinyl)-D-glucosamine + NADH + H+ (R03191, EC 1.3.1.98). Catalysed by UDP-N-acetylmuramate dehydrogenase: Clocel_0374. Alternatively: UDP-N-acetylmuramate + NADP+ <=> UDP-N-acetyl-3-(1-carboxyvinyl)-D-glucosamine + NADPH + H+ (R03192, EC 1.3.1.98). Catalysed by UDP-N-acetylmuramate dehydrogenase: Clocel_0374.

[UDP-Glc biosynthesis, Glc => UDP-Glc (module M00549, complete in this genome)]
1. alpha-D-Glucose => alpha-D-Glucose 6-phosphate. ATP + alpha-D-Glucose <=> ADP + alpha-D-Glucose 6-phosphate (R01786, EC 2.7.1.2). Catalysed by glucokinase: Clocel_3765.
2. alpha-D-Glucose 6-phosphate <=> D-Glucose 1-phosphate. D-Glucose 1-phosphate <=> alpha-D-Glucose 6-phosphate (R00959, EC 5.4.2.2). Catalysed by phosphoglucomutase: Clocel_2120, Clocel_2806.
3. D-Glucose 1-phosphate <=> UDP-glucose. UTP + D-Glucose 1-phosphate <=> Diphosphate + UDP-glucose (R00289, EC 2.7.7.9). Catalysed by UTP--glucose-1-phosphate uridylyltransferase: Clocel_2118.

[GDP-Man biosynthesis, Fru-6P => GDP-Man (module M01000, complete in this genome)]
1. D-Fructose 6-phosphate <=> D-Mannose 6-phosphate. D-Mannose 6-phosphate <=> D-Fructose 6-phosphate (R00772, EC 5.3.1.8). Catalysed by mannose-6-phosphate isomerase: Clocel_3194.
2. D-Mannose 6-phosphate <=> D-Mannose 1-phosphate (R01818, EC 5.4.2.8). Catalysed by mannose-1-phosphate guanylyltransferase / phosphomannomutase: Clocel_0342.
3. D-Mannose 1-phosphate <=> GDP-mannose. GTP + D-Mannose 1-phosphate <=> Diphosphate + GDP-mannose (R00885, EC 2.7.7.13). Catalysed by mannose-1-phosphate guanylyltransferase: Clocel_0558, Clocel_1294; mannose-1-phosphate guanylyltransferase / phosphomannomutase: Clocel_0342.

[UDP-Gal biosynthesis, Gal => UDP-Gal (module M00554, complete in this genome)]
1. alpha-D-Galactose => alpha-D-Galactose 1-phosphate. ATP + alpha-D-Galactose <=> ADP + alpha-D-Galactose 1-phosphate (R01092, EC 2.7.1.6). Catalysed by galactokinase: Clocel_4090.
2. alpha-D-Galactose 1-phosphate <=> UDP-alpha-D-galactose. UDP-glucose + alpha-D-Galactose 1-phosphate <=> D-Glucose 1-phosphate + UDP-alpha-D-galactose (R00955, EC 2.7.7.12). Catalysed by UDPglucose--hexose-1-phosphate uridylyltransferase: Clocel_4088.

[Further reactions]
UDP-glucose <=> UDP-alpha-D-galactose (R00291, EC 5.1.3.2). Catalysed by UDP-glucose 4-epimerase: Clocel_4089, Clocel_0897, Clocel_1967.
UDP-N-acetyl-alpha-D-glucosamine <=> UDP-N-acetyl-D-mannosamine (R00420, EC 5.1.3.14). Catalysed by UDP-N-acetylglucosamine 2-epimerase (non-hydrolysing): Clocel_3059.
N-Acetyl-D-glucosamine 6-phosphate => D-Glucosamine 6-phosphate. N-Acetyl-D-glucosamine 6-phosphate + H2O <=> D-Glucosamine 6-phosphate + Acetate (R02059, EC 3.5.1.25). Catalysed by N-acetylglucosamine-6-phosphate deacetylase: Clocel_2944.
Chitobiose => N-Acetyl-D-glucosamine + N-Acetyl-alpha-D-glucosamine 1-phosphate. Chitobiose + Orthophosphate <=> N-Acetyl-D-glucosamine + N-Acetyl-alpha-D-glucosamine 1-phosphate (R09942, EC 2.4.1.280). Catalysed by N,N'-diacetylchitobiose phosphorylase: Clocel_0391.
alpha-D-Glucose 6-phosphate <=> beta-D-Fructose 6-phosphate (R02740, EC 5.3.1.9). Catalysed by glucose-6-phosphate isomerase: Clocel_1364.
alpha-D-Glucose 6-phosphate <=> D-Fructose 6-phosphate (R13199, EC 5.3.1.9). Catalysed by glucose-6-phosphate isomerase: Clocel_1364.
D-Glucose 1-phosphate <=> ADP-glucose. ATP + D-Glucose 1-phosphate <=> Diphosphate + ADP-glucose (R00948, EC 2.7.7.27). Catalysed by glucose-1-phosphate adenylyltransferase: Clocel_2890, Clocel_2891, Clocel_2795, Clocel_2796.
1,4-beta-D-Xylan => D-Xylose. D-Xylose + 1,4-beta-D-Xylan <=> 1,4-beta-D-Xylan + H2O (R01433, EC 3.2.1.37). Catalysed by xylan 1,4-beta-xylosidase: Clocel_2595, Clocel_1431, Clocel_3657.
Arabinan => L-Arabinose. Arabinan + H2O <=> Arabinan + L-Arabinose (R01762, EC 3.2.1.55). Catalysed by alpha-L-arabinofuranosidase: Clocel_2020.
D-Fructose => D-Fructose 6-phosphate. ATP + D-Fructose <=> ADP + D-Fructose 6-phosphate (R00760, EC 2.7.1.4). Catalysed by fructokinase: Clocel_4290.
D-Glucose => alpha-D-Glucose 6-phosphate. Protein N(pi)-phospho-L-histidine + D-Glucose <=> Protein histidine + alpha-D-Glucose 6-phosphate (R02738, EC 2.7.1.199). Catalysed by glucose PTS system EIICBA or EIICB component: Clocel_2778, Clocel_2779.

[Other genes on the map]
Clocel_3139: nucleotide sugar dehydrogenase [K13015; EC 1.1.1.136]
Clocel_3137: UDP-N-acetylglucosamine 2-epimerase [K13019; EC 5.1.3.23]
Clocel_2386: UDP-N-acetyl-D-glucosamine 2-epimerase, UDP-hydrolysing [K18429; EC 3.2.1.184]
Clocel_2387: N-acetylneuraminate synthase [K18430; EC 2.5.1.101]
Clocel_2195: acylneuraminate cytidylyltransferase [K18431; EC 2.7.7.82]
Clocel_2390: DegT/DnrJ/EryC1/StrS aminotransferase [K13010; EC 2.6.1.102]

[Modules complete in this genome]
UDP-Glc biosynthesis, Glc => UDP-Glc (M00549)
UDP-Gal biosynthesis, Gal => UDP-Gal (M00554)
UDP-GlcNAc biosynthesis, prokaryotes, Fru-6P => UDP-GlcNAc (M00909)
UDP-MurNAc biosynthesis, Fru-6P => UDP-MurNAc (M00995)
GDP-Man biosynthesis, Fru-6P => GDP-Man (M01000)
